Enzyme classification > EC_2 transferases > EC_2.7 transferase transferring phosphorus-containing group
Citrus clementina, MapMan bin assignment (PLAZA 5.0)

Identifier: 50.2.7
Parent bin: Enzyme classification > EC_2 transferases

Genes assigned to this bin (363):
Ciclev10018277m.g LOC18052439 Ciclev10018314m.g LOC18031382 Ciclev10027642m.g LOC18053080 Ciclev10033621m.g Ciclev10010285m.g LOC18045303 LOC18055914 LOC18037361 LOC18055939 LOC18043740 Ciclev10023739m.g Ciclev10000653m.g LOC18034487 LOC18051103 Ciclev10017816m.g Ciclev10030156m.g Ciclev10023821m.g LOC18041460 Ciclev10033762m.g Ciclev10001299m.g LOC18055404 LOC18035843
Ciclev10017895m.g Ciclev10013713m.g LOC18053031 LOC18045579 Ciclev10021753m.g LOC18048944 Ciclev10027467m.g LOC18041689 Ciclev10017549m.g Ciclev10007016m.g LOC18037669 LOC18034102 LOC18031729 LOC18048129 Ciclev10033496m.g LOC18031341 Ciclev10010693m.g Ciclev10027441m.g LOC18048058 Ciclev10018350m.g Ciclev10013524m.g LOC18032365 Ciclev10027067m.g LOC18035968 LOC18045215
LOC18035374 LOC18053116 LOC18037023 LOC18039816 LOC18040502 LOC18046644 LOC18054260 Ciclev10023485m.g LOC18052706 LOC18040025 LOC18034138 Ciclev10010810m.g LOC18049271 Ciclev10010511m.g Ciclev10023757m.g Ciclev10027030m.g LOC18052935 LOC18035624 LOC18036302 Ciclev10033430m.g LOC18043228 LOC18044866 LOC18035821 Ciclev10007190m.g Ciclev10013757m.g
Ciclev10013948m.g LOC18041630 Ciclev10024518m.g LOC18052717 LOC18038134 Ciclev10027165m.g Ciclev10014458m.g Ciclev10006797m.g Ciclev10016782m.g LOC18049959 Ciclev10021200m.g LOC18055277 LOC18035723 Ciclev10027271m.g Ciclev10027688m.g LOC18035813 LOC18040073 LOC18042764 LOC18034327 LOC18032607 LOC18046116 LOC18054416 Ciclev10013596m.g LOC18039773 LOC18040519
LOC18048833 Ciclev10010660m.g LOC18031624 LOC18037683 LOC18033314 Ciclev10033873m.g Ciclev10016254m.g LOC18042732 LOC112095419 Ciclev10017886m.g LOC18045687 LOC18037321 Ciclev10007525m.g LOC18038953 LOC18036508 LOC18046946 LOC18039139 Ciclev10013308m.g Ciclev10008543m.g LOC18051104 LOC18051105 LOC18033095 Ciclev10027068m.g LOC18045125 LOC18054989
LOC18051389 LOC18054752 LOC18053030 LOC18040234 LOC18036270 Ciclev10003670m.g Ciclev10010521m.g LOC18043216 Ciclev10030238m.g Ciclev10003308m.g Ciclev10025158m.g Ciclev10027119m.g LOC18053028 Ciclev10018293m.g LOC18047276 LOC18050883 LOC18045573 Ciclev10003367m.g LOC18053159 LOC18037684 LOC18052477 LOC18040246 LOC18047396 LOC18037044 LOC18044257
Ciclev10017473m.g LOC18043935 Ciclev10010409m.g LOC18052938 LOC18052704 Ciclev10010676m.g Ciclev10011222m.g LOC18050118 LOC18038904 LOC18048056 Ciclev10010721m.g Ciclev10024273m.g Ciclev10006606m.g Ciclev10010718m.g LOC18052537 LOC18055409 Ciclev10014441m.g Ciclev10024045m.g Ciclev10033352m.g Ciclev10024877m.g Ciclev10010257m.g Ciclev10030752m.g Ciclev10033530m.g LOC18042858 LOC18041316
Ciclev10023853m.g Ciclev10017959m.g Ciclev10003096m.g LOC18033380 LOC18051096 LOC18052342 Ciclev10003753m.g LOC18053039 LOC18031888 LOC18046641 LOC18040320 LOC18045304 Ciclev10019768m.g Ciclev10033951m.g Ciclev10033866m.g Ciclev10003145m.g LOC18036902 Ciclev10030116m.g Ciclev10027475m.g Ciclev10027387m.g LOC18035860 LOC18052691 LOC18050812 LOC18054858 Ciclev10003354m.g
Ciclev10033791m.g LOC18041622 Ciclev10003409m.g Ciclev10004039m.g Ciclev10017372m.g Ciclev10017810m.g LOC18033900 Ciclev10018366m.g LOC18052708 LOC18031277 Ciclev10027496m.g Ciclev10026985m.g LOC18035792 Ciclev10016248m.g Ciclev10023523m.g LOC18034915 LOC18053921 LOC18037556 LOC18041612 LOC18036489 Ciclev10027133m.g LOC18043049 LOC18036350 LOC18031889 Ciclev10004247m.g
LOC18053037 Ciclev10024869m.g LOC18048344 LOC18051768 LOC18034287 Ciclev10003911m.g Ciclev10023904m.g LOC18033377 LOC18031636 Ciclev10024117m.g Ciclev10027600m.g Ciclev10017728m.g LOC18043219 LOC18040613 LOC18044807 LOC18053041 Ciclev10027123m.g Ciclev10010377m.g LOC18049937 LOC18054853 LOC18050819 LOC18037530 LOC18035929 LOC18042480 LOC18043369
LOC18053540 LOC18048062 Ciclev10009977m.g LOC18040723 Ciclev10020826m.g LOC18041358 LOC18044102 LOC18033797 LOC18052933 LOC18053917 Ciclev10033900m.g LOC18035662 LOC18052438 LOC18050811 LOC18053038 LOC18035744 Ciclev10027072m.g LOC18046118 LOC18039184 Ciclev10030037m.g LOC18049219 LOC18052344 Ciclev10018054m.g LOC18038905 LOC18053139
Ciclev10010163m.g Ciclev10024396m.g Ciclev10030182m.g LOC18046645 LOC18032876 LOC18038967 LOC18047098 Ciclev10030840m.g LOC18050898 LOC18049963 LOC18051102 LOC18046124 LOC18034952 Ciclev10024395m.g LOC18031690 LOC18040989 Ciclev10024001m.g LOC18053084 Ciclev10027048m.g LOC18045973 LOC18031345 Ciclev10001510m.g LOC18053035 LOC18054410 LOC18040503
LOC18037776 LOC18045575 LOC18045719 LOC18038020 LOC18054262 LOC18043218 LOC18049964 LOC18050119 Ciclev10018060m.g LOC18031207 LOC18036730 LOC18040990 LOC18041318 LOC18040051 LOC18038085 Ciclev10024376m.g Ciclev10006969m.g LOC18049962 Ciclev10018155m.g LOC18040991 Ciclev10013863m.g LOC18035444 LOC18035786 Ciclev10003547m.g LOC18043596
Ciclev10027087m.g LOC18054759 LOC18031428 Ciclev10017973m.g LOC18038075 LOC18039748 Ciclev10006895m.g LOC18035770 LOC18041142 Ciclev10014945m.g Ciclev10010517m.g LOC18041317 LOC18038161 LOC18035247 LOC18053638 Ciclev10027533m.g LOC18044491 Ciclev10025254m.g LOC18047102 LOC18054261 Ciclev10003476m.g LOC18056169 LOC18042845 LOC18031948 Ciclev10017830m.g
LOC112099261 Ciclev10010388m.g Ciclev10023604m.g LOC18050354 LOC18035779 Ciclev10018319m.g LOC18039735 Ciclev10014371m.g LOC18052091 Ciclev10017906m.g LOC18034075 LOC18039530 Ciclev10003796m.g
